MapMan bin: Lipid metabolism > glycerolipid biosynthesis > phosphatidylethanolamine > mitochondrial phosphatidylserine decarboxylation pathway > phosphatidylserine-transfer-dependent route > UPS2-Mdm35 phospholipid transfer complex
Species: Gossypium hirsutum
Database: MapMan bin assignment (PLAZA 5.0)
Identifier: 5.2.4.3.1.1
Parent bin: Lipid metabolism > glycerolipid biosynthesis > phosphatidylethanolamine > mitochondrial phosphatidylserine decarboxylation pathway > phosphatidylserine-transfer-dependent route
Child terms with annotated genes: Lipid metabolism > glycerolipid biosynthesis > phosphatidylethanolamine > mitochondrial phosphatidylserine decarboxylation pathway > phosphatidylserine-transfer-dependent route > UPS2-Mdm35 phospholipid transfer complex > component UPS2 (2); Lipid metabolism > glycerolipid biosynthesis > phosphatidylethanolamine > mitochondrial phosphatidylserine decarboxylation pathway > phosphatidylserine-transfer-dependent route > UPS2-Mdm35 phospholipid transfer complex > component Mdm35 (2)

Lipid metabolism > glycerolipid biosynthesis > phosphatidylethanolamine > mitochondrial phosphatidylserine decarboxylation pathway > phosphatidylserine-transfer-dependent route > UPS2-Mdm35 phospholipid transfer complex > component UPS2 (2):
Gohir.A05G068300, Gohir.D05G071300

Lipid metabolism > glycerolipid biosynthesis > phosphatidylethanolamine > mitochondrial phosphatidylserine decarboxylation pathway > phosphatidylserine-transfer-dependent route > UPS2-Mdm35 phospholipid transfer complex > component Mdm35 (2):
- Gohir.A07G021200
- Gohir.D07G020900
